Terpenoid backbone biosynthesis in Acinetobacter bereziniae
Subsystem of 106648.100 (emmamglass/ProbioticsAndWomensHealth), a genome-scale metabolic model of Acinetobacter bereziniae. It holds 10 reactions and 11 genes.
The model file names no subsystems; reactions are grouped by the subsystem or pathway that their identifiers have in BiGG, VMH, KEGG or MetaCyc, so a group may be only a fragment of its pathway.
Gene identifiers with a prefix, such as aber:BSR55_02885, appear to be sequence matches in KEGG and can belong to other species.

reaction | equation | compartment | EC | gene rule | PMID
rxn32619_c: (E)-4-hydroxy-3-methylbut-2-en-1-yl-diphosphate:oxidized ferredoxin | 2-C-methyl-D-erythritol2-4-cyclodiphosphate + 2 Reducedferredoxin + 2 H+ ⇌ 1-Hydroxy-2-methyl-2-butenyl 4-diphosphate + 2 Oxidizedferredoxin + H2O | cytosol | 1.17.7.1 | aber:BSR55_02885 or azz:DEW08_08080 | -
rxn26481_c: (E)-4-hydroxy-3-methylbut-2-en-1-yl diphosphate reductase | NADH + H+ + 1-Hydroxy-2-methyl-2-butenyl 4-diphosphate → DMAPP + H2O + NAD | cytosol | 1.17.1.2 | aber:BSR55_19395 or sth:STH1670 | -
rxn38135_c: (2E,6E)-farnesyl diphosphate synthetase | Isopentenyldiphosphate + DMAPP → PPi + H+ + Geranyldiphosphate | cytosol | 2.5.1.1 | aber:BSR55_04775 | -
rxn38104_c: (2E,6E)-farnesyl diphosphate synthase | Geranyldiphosphate + Isopentenyldiphosphate → PPi + H+ + Farnesyldiphosphate | cytosol | 2.5.1.10 | aber:BSR55_04775 | -
rxn09037_c: (2E,6E)-Farnesyl-Diphosphate:Isopentenyl-Diphosphate Farnesyltranstransferase (Adding 5 Isopentenyl Units) | 5 Isopentenyldiphosphate + Farnesyldiphosphate → Farnesylfarnesylgeraniol + 5 PPi + 5 H+ | cytosol | 2.5.1.90 | aber:BSR55_04925 | -
rxn19956_c: (E)-4-hydroxy-3-methylbut-2-en-1-yl diphosphate reductase | NADPH + H+ + 1-Hydroxy-2-methyl-2-butenyl 4-diphosphate → H2O + NADP + Isopentenyldiphosphate | cytosol | 1.17.1.2 | aber:BSR55_19395 or sth:STH1670 | -
rxn32376_c: Di-Trans,Poly-Cis-Decaprenyl-Diphosphate:Isopentenyl-Diphosphate | trans,trans,cis-Geranylgeranyl diphosphate + 7 Isopentenyldiphosphate → Bactoprenyl diphosphate + 7 PPi + 7 H+ | cytosol | 2.5.1.31 | aber:BSR55_11905 | -
rxn27525_c: Cdp-Me Kinase | 4--cytidine5-diphospho-2-C-methyl-D-erythritol + ATP ⇌ 2-phospho-4--cytidine5-diphospho-2-C-methyl-D-erythritol + ADP + H+ | cytosol | 2.7.1.148 | aber:BSR55_05115 or dtx:ATSB10_19560 | -
rxn28646_c: 2-C-methyl-D-erythritol 2,4-cyclodiphosphate synthase | CMP + 2-C-methyl-D-erythritol2-4-cyclodiphosphate → 2-phospho-4--cytidine5-diphospho-2-C-methyl-D-erythritol | cytosol | 4.6.1.12 | aber:BSR55_09805 | -
rxn19646_c: 1-Deoxy-D-xylulose-5-phosphate isomeroreductase | 2-C-methyl-D-erythritol4-phosphate + NADP ⇌ NADPH + H+ + 1-deoxy-D-xylulose5-phosphate | cytosol | 1.1.1.267 | aber:BSR55_11895 | -

Genes: aber:BSR55_04925, aber:BSR55_02885, azz:DEW08_08080, aber:BSR55_19395, sth:STH1670, aber:BSR55_11905, aber:BSR55_05115, dtx:ATSB10_19560, aber:BSR55_09805, aber:BSR55_04775, aber:BSR55_11895